UDP-alpha-D-glucuronate biosynthesis in Dolichospermum compactum NIES-806

Class: Nucleotide-sugar biosynthesis. Proteins placed by automatic annotation (unreviewed entries).

Sub-pathway: UDP-alpha-D-glucuronate from UDP-alpha-D-glucose
Step 1 of 1: UDP-glucose 6-dehydrogenase (EC 1.1.1.22). Genes: NIES806_18090 (A0A1Z4V267)
  UDP-alpha-D-glucose + 2 NAD(+) + H2O = UDP-alpha-D-glucuronate + 2 NADH + 3 H(+) [RHEA:23596]
